(R)-pantothenate biosynthesis in Rhizopogon vinicolor AM-OR11-026

Class: Cofactor biosynthesis. Proteins placed by automatic annotation (unreviewed entries).

Sub-pathway: (R)-pantoate from 3-methyl-2-oxobutanoate
Step 1 of 2: 3-methyl-2-oxobutanoate hydroxymethyltransferase (EC 2.1.2.11). Genes: K503DRAFT_768798 (A0A1B7N5V1)
  (6R)-5,10-methylene-5,6,7,8-tetrahydrofolate + 3-methyl-2-oxobutanoate + H2O = 2-dehydropantoate + (6S)-5,6,7,8-tetrahydrofolate [RHEA:11824]

Sub-pathway: (R)-pantothenate from (R)-pantoate and beta-alanine
Step 1 of 1: pantoate--beta-alanine ligase (AMP-forming) (EC 6.3.2.1). Genes: K503DRAFT_689223 (A0A1B7N425)
  (R)-pantoate + beta-alanine + ATP = (R)-pantothenate + AMP + diphosphate + H(+) [RHEA:10912]
